ZNF714: predicted functional interactions
Reactome functional interaction network. Organism: Homo sapiens.

ZNF714 has a predicted functional interaction (classifier score) with VEZF1 (0.89), ZBTB41 (0.89), ZFP3 (0.89), ZFP41 (0.89), ZFP57 (0.89), ZFP69 (0.89), ZKSCAN8 (0.89), ZNF10 (0.89), ZNF101 (0.89), ZNF107 (0.89), ZNF124 (0.89), ZNF14 (0.89), ZNF169 (0.89), ZNF180 (0.89), ZNF19 (0.89), ZNF20 (0.89), ZNF213 (0.89), ZNF221 (0.89), ZNF223 (0.96), ZNF248 (0.89), ZNF25 (0.89), ZNF266 (0.89), ZNF275 (0.89), ZNF284 (0.89), ZNF287 (0.89), ZNF32 (0.89), ZNF322 (0.89), ZNF337 (0.89), ZNF341 (0.89), ZNF343 (0.89), ZNF362 (0.89), ZNF391 (0.89), ZNF396 (0.89), ZNF398 (0.89), ZNF404 (0.89), ZNF408 (0.89), ZNF425 (0.89), ZNF426 (0.89), ZNF430 (0.92), ZNF433 (0.89), ZNF439 (0.89), ZNF44 (0.89), ZNF440 (0.89), ZNF441 (0.89), ZNF442 (0.89), ZNF443 (0.89), ZNF460 (0.96), ZNF48 (0.96), ZNF491 (0.89), ZNF500 (0.89), ZNF517 (0.89), ZNF529 (0.89), ZNF550 (0.97), ZNF554 (0.89), ZNF555 (0.89), ZNF556 (0.89), ZNF557 (0.89), ZNF558 (0.89), ZNF559 (0.89), ZNF560 (0.89), ZNF563 (0.89), ZNF566 (0.89), ZNF57 (0.89), ZNF575 (0.89), ZNF582 (0.89), ZNF596 (0.89), ZNF599 (0.89), ZNF614 (0.89), ZNF619 (0.89), ZNF620 (0.89), ZNF621 (0.89), ZNF625 (0.89), ZNF627 (0.89), ZNF646 (0.89), ZNF648 (0.89), ZNF669 (0.89), ZNF674 (0.89), ZNF684 (0.89), ZNF69 (0.89), ZNF696 (0.89), ZNF697 (0.89), ZNF70 (0.89), ZNF700 (0.89), ZNF705A (0.89), ZNF705G (0.89), ZNF709 (0.89), ZNF749 (0.89), ZNF75A (0.89), ZNF764 (0.89), ZNF768 (0.89), ZNF77 (0.89), ZNF778 (0.89), ZNF785 (0.89), ZNF79 (0.89), ZNF791 (0.89), ZNF799 (0.89), ZNF80 (0.89), ZNF823 (0.89), ZNF829 (0.89), ZNF844 (0.89), ZNF846 (0.89), ZNF875 (0.89), ZNF878 (0.89), ZNF883 (0.89), ZNF891 (0.89), ZSCAN2 (0.89), ZSCAN23 (0.89), ZSCAN25 (0.89), ZSCAN30 (0.89), ZSCAN31 (0.89), ZSCAN4 (0.89).